PpGpp biosynthesis in Geodermatophilus tzadiensis

Class: Purine metabolism. Proteins placed by automatic annotation (unreviewed entries).

Sub-pathway: ppGpp from GTP
Step 1 of 2: GTP diphosphokinase (EC 2.7.6.5). Genes: LY71_103210 (A0A2T0TY79)
  GTP + ATP = guanosine 3'-diphosphate 5'-triphosphate + AMP [RHEA:22088]
